Organism: Streptomyces caatingaensis. Proteins placed by automatic annotation (unreviewed entries).

Sub-pathway: pyridoxal 5'-phosphate from pyridoxine 5'-phosphate
Step 1 of 1: pyridoxal 5'-phosphate synthase (EC 1.4.3.5). Genes: pdxH (AC230_14255, A0A0K9XEV6)
  pyridoxine 5'-phosphate + O2 = pyridoxal 5'-phosphate + H2O2 [RHEA:15149]
  pyridoxamine 5'-phosphate + O2 + H2O = pyridoxal 5'-phosphate + H2O2 + NH4(+) [RHEA:15817]

Pathway: pyridoxal 5'-phosphate salvage (cofactor metabolism) in Streptomyces caatingaensis.
